Glutamate metabolism in Proteus vulgaris MGYG HGUT 02516
Subsystem of AGORA2 Proteus vulgaris MGYG HGUT 02516, a genome-scale metabolic model of Proteus vulgaris MGYG HGUT 02516, version 2.01. It holds 9 reactions and 10 genes.
Reactions are grouped by the subsystem they have in other AGORA2 strains.

- 1-Pyrroline-5-carboxylate + 2 H2O + NAD+ → L-glutamate + H+ + NADH in the cytoplasm. 1-pyrroline-5-carboxylate dehydrogenase (EC 1.5.1.12), encoded by Proteus_vulgaris_MGYG_HGUT_02516__.RAST.CDS.383.
- ATP + L-glutamate + Ammonium → ADP + L-glutamine + H+ + phosphate in the cytoplasm. Glutamine Synthetase (EC 6.3.1.2), encoded by Proteus_vulgaris_MGYG_HGUT_02516__.RAST.CDS.2794.
- L-glutamine + H2O → L-glutamate + Ammonium in the cytoplasm. glutaminase (EC 1.4.1.13, 1.4.7.1, 3.5.1.2, 3.5.1.38, 4.3.3.6, 6.3.4.2, 6.3.5.2, 6.3.5.4, 6.3.5.5), encoded by Proteus_vulgaris_MGYG_HGUT_02516__.RAST.CDS.1525.
- L-glutamate + H+ → 4-Aminobutanoate + CO2 in the cytoplasm. Glutamate Decarboxylase (EC 4.1.1.15), encoded by Proteus_vulgaris_MGYG_HGUT_02516__.RAST.CDS.946 or Proteus_vulgaris_MGYG_HGUT_02516__.RAST.CDS.2507.
- L-glutamate + H2O + NADP+ ⇌ 2-Oxoglutarate + H+ + NADPH + Ammonium in the cytoplasm. glutamate dehydrogenase (NADP) (EC 1.4.1.4), encoded by Proteus_vulgaris_MGYG_HGUT_02516__.RAST.CDS.2921.
- 2-Oxoglutarate + D-alanine ⇌ D-Glutamate + Pyruvate in the cytoplasm. D-alanine transaminase (EC 2.6.1.21), encoded by Proteus_vulgaris_MGYG_HGUT_02516__.RAST.CDS.207.
- D-Glutamate ⇌ L-glutamate in the cytoplasm. glutamate racemase (EC 5.1.1.3), encoded by Proteus_vulgaris_MGYG_HGUT_02516__.RAST.CDS.3153.
- 2 L-glutamate + NADP+ ⇌ 2-Oxoglutarate + L-glutamine + H+ + NADPH in the cytoplasm. L-Glutamate:NADP+ oxidoreductase (transaminating) (EC 1.4.1.13), encoded by Proteus_vulgaris_MGYG_HGUT_02516__.RAST.CDS.2006 and Proteus_vulgaris_MGYG_HGUT_02516__.RAST.CDS.2007.
- L-Glutamate 5-semialdehyde + H2O + NAD+ → L-glutamate + 2 H+ + NADH in the cytoplasm. 1-pyrroline-5-carboxylate dehydrogenase (EC 1.5.1.12), encoded by Proteus_vulgaris_MGYG_HGUT_02516__.RAST.CDS.383.

Genes: Proteus_vulgaris_MGYG_HGUT_02516__.RAST.CDS.207, Proteus_vulgaris_MGYG_HGUT_02516__.RAST.CDS.2794, Proteus_vulgaris_MGYG_HGUT_02516__.RAST.CDS.946, Proteus_vulgaris_MGYG_HGUT_02516__.RAST.CDS.2507, Proteus_vulgaris_MGYG_HGUT_02516__.RAST.CDS.2921, Proteus_vulgaris_MGYG_HGUT_02516__.RAST.CDS.1525, Proteus_vulgaris_MGYG_HGUT_02516__.RAST.CDS.2006, Proteus_vulgaris_MGYG_HGUT_02516__.RAST.CDS.2007, Proteus_vulgaris_MGYG_HGUT_02516__.RAST.CDS.3153, Proteus_vulgaris_MGYG_HGUT_02516__.RAST.CDS.383